(S)-3-hydroxy-3-methylglutaryl-CoA degradation in Ixodes ricinus

Class: Metabolic intermediate metabolism. Proteins placed by automatic annotation (unreviewed entries).

Sub-pathway: acetoacetate from (S)-3-hydroxy-3-methylglutaryl-CoA
Step 1 of 1: hydroxymethylglutaryl-CoA lyase (EC 4.1.3.4). Genes: A0A0K8R5V4, A0A131Y4C5
  (3S)-3-hydroxy-3-methylglutaryl-CoA = acetoacetate + acetyl-CoA [RHEA:24404]
